# Fatty acid biosynthesis - Halorubrum ruber
KEGG pathway hss00061
Organism: Halorubrum ruber (Prokaryotes > Archaea > Methanobacteriota > Halorubrum)
Genes are placed on KEGG's reference pathway by orthology. The organism may not use every step.
Class: Metabolism > Lipid metabolism

Reactions
Acetoacetyl-[acp] <=> (3R)-3-Hydroxybutanoyl-[acyl-carrier protein]. (3R)-3-Hydroxybutanoyl-[acyl-carrier protein] + NADP+ <=> Acetoacetyl-[acp] + NADPH + H+ (R04533, EC 1.1.1.100). Catalysed by 3-oxoacyl-[acyl-carrier protein] reductase: J7656_05070.
3-Oxohexanoyl-[acp] <=> (3R)-3-Hydroxyhexanoyl-[acyl-carrier protein]. (3R)-3-Hydroxyhexanoyl-[acyl-carrier protein] + NADP+ <=> 3-Oxohexanoyl-[acp] + NADPH + H+ (R04953, EC 1.1.1.100). Catalysed by 3-oxoacyl-[acyl-carrier protein] reductase: J7656_05070.
3-Oxooctanoyl-[acp] <=> (3R)-3-Hydroxyoctanoyl-[acyl-carrier protein]. (3R)-3-Hydroxyoctanoyl-[acyl-carrier protein] + NADP+ <=> 3-Oxooctanoyl-[acp] + NADPH + H+ (R04536, EC 1.1.1.100). Catalysed by 3-oxoacyl-[acyl-carrier protein] reductase: J7656_05070.
3-Oxodecanoyl-[acp] <=> (3R)-3-Hydroxydecanoyl-[acyl-carrier protein]. (3R)-3-Hydroxydecanoyl-[acyl-carrier protein] + NADP+ <=> 3-Oxodecanoyl-[acp] + NADPH (R04534, EC 1.1.1.100). Catalysed by 3-oxoacyl-[acyl-carrier protein] reductase: J7656_05070.
3-Oxododecanoyl-[acp] <=> (3R)-3-Hydroxydodecanoyl-[acyl-carrier protein]. (3R)-3-Hydroxydodecanoyl-[acyl-carrier protein] + NADP+ <=> 3-Oxododecanoyl-[acp] + NADPH + H+ (R04964, EC 1.1.1.100). Catalysed by 3-oxoacyl-[acyl-carrier protein] reductase: J7656_05070.
3-Oxotetradecanoyl-[acp] <=> (3R)-3-Hydroxytetradecanoyl-[acyl-carrier protein]. (3R)-3-Hydroxytetradecanoyl-[acyl-carrier protein] + NADP+ <=> 3-Oxotetradecanoyl-[acp] + NADPH + H+ (R04566, EC 1.1.1.100). Catalysed by 3-oxoacyl-[acyl-carrier protein] reductase: J7656_05070.
3-Oxohexadecanoyl-[acp] <=> (3R)-3-Hydroxypalmitoyl-[acyl-carrier protein]. (3R)-3-Hydroxypalmitoyl-[acyl-carrier protein] + NADP+ <=> 3-Oxohexadecanoyl-[acp] + NADPH + H+ (R04543, EC 1.1.1.100). Catalysed by 3-oxoacyl-[acyl-carrier protein] reductase: J7656_05070.
Acetyl-CoA <=> Malonyl-CoA. ATP + Acetyl-CoA + HCO3- <=> ADP + Orthophosphate + Malonyl-CoA (R00742, EC 6.4.1.2). Catalysed by acetyl-CoA/propionyl-CoA/long-chain acyl-CoA carboxylase, biotin carboxylase, biotin carboxyl carrier protein: J7656_02495.
Acetyl-CoA + Malonyl-[acyl-carrier protein] => Acetoacetyl-[acp]. Acetyl-CoA + Malonyl-[acyl-carrier protein] <=> Acetoacetyl-[acp] + CoA + CO2 (R10707, EC 2.3.1.180). Catalysed by 3-oxoacyl-[acyl-carrier-protein] synthase III: J7656_06905.
Hexadecanoic acid => Palmitoyl-CoA. ATP + Hexadecanoic acid + CoA <=> AMP + Palmitoyl-CoA + Diphosphate (R01280, EC 6.2.1.3). Catalysed by long-chain-fatty-acid---CoA ligase: J7656_08285.
3-Oxoacyl-[acyl-carrier protein] <=> (3R)-3-Hydroxyacyl-[acyl-carrier protein]. (3R)-3-Hydroxyacyl-[acyl-carrier protein] + NADP+ <=> 3-Oxoacyl-[acyl-carrier protein] + NADPH + H+ (R02767, EC 1.1.1.100). Catalysed by 3-oxoacyl-[acyl-carrier protein] reductase: J7656_05070.
3-Oxostearoyl-[acp] <=> (3R)-3-Hydroxyoctadecanoyl-[acyl-carrier protein]. 3-Oxostearoyl-[acp] + NADPH + H+ <=> (3R)-3-Hydroxyoctadecanoyl-[acyl-carrier protein] + NADP+ (R07763, EC 1.1.1.100). Catalysed by 3-oxoacyl-[acyl-carrier protein] reductase: J7656_05070.
Long-chain fatty acid => Long-chain acyl-CoA. ATP + Long-chain fatty acid + CoA <=> AMP + Diphosphate + Long-chain acyl-CoA (R00390, EC 6.2.1.3). Catalysed by long-chain-fatty-acid---CoA ligase: J7656_08285.

Modules complete in this genome
beta-Oxidation, acyl-CoA synthesis (M00086)
